HOMOLOGY (hanpo-GEM): Arginine biosynthesis
Organism: Ogataea polymorpha
23 reactions and 14 genes.

- ATP + N-acetyl-L-glutamate -> ADP + N-acetyl-L-gamma-glutamyl phosphate in the mitochondrion. acetylglutamate kinase (EC 1.2.1.38, 2.7.2.8), encoded by Hanpo2_16445. Included by getModelFromHomology
- H+ + N-acetyl-L-gamma-glutamyl phosphate + NADPH -> 2-acetamido-5-oxopentanoate + NADP(+) + phosphate in the mitochondrion. N-acetyl-g-glutamyl-phosphate reductase (EC 1.2.1.38, 2.7.2.8), encoded by Hanpo2_16445. Included by getModelFromHomology
- 2-acetamido-5-oxopentanoate + L-glutamate -> 2-oxoglutarate + N(2)-acetyl-L-ornithine in the mitochondrion. acteylornithine transaminase (EC 2.6.1.11), encoded by Hanpo2_97907. Included by getModelFromHomology
- 2-oxoglutarate + L-alanine <-> L-glutamate + pyruvate in the mitochondrion. L-alanine transaminase (EC 2.6.1.2), encoded by Hanpo2_13274. Included by getModelFromHomology
- acetyl-CoA + L-glutamate <-> CoA + H+ + N-acetyl-L-glutamate in the mitochondrion. N-acteylglutamate synthase (EC 2.3.1.1, 2.3.1.35), encoded by Hanpo2_93702. Included by getModelFromHomology
- L-glutamate + N(2)-acetyl-L-ornithine -> N-acetyl-L-glutamate + ornithine in the mitochondrion. ornithine transacetylase (EC 2.3.1.1, 2.3.1.35), encoded by Hanpo2_93702. Included by getModelFromHomology
- L-glutamate + oxaloacetate -> 2-oxoglutarate + L-aspartate in the mitochondrion. aspartate transaminase (EC 2.6.1.1), no gene assigned. Included by getModelFromHomology Closed in the default model.
- 2-oxoglutarate + erythro-4-hydroxy-L-glutamic acid -> L-glutamate + 4-hydroxy-2-oxoglutarate in the mitochondrion. L-erythro-4-hydroxyglutamate:2-oxoglutarate aminotransferase (EC 2.6.1.1), no gene assigned. Included by getModelFromHomology Closed in the default model.
- acetyl-CoA + L-glutamate -> CoA + H+ + N-acetyl-L-glutamate in the mitochondrion. N-acteylglutamate synthase (EC 2.3.1.1, 2.3.1.35), no gene assigned. Included by getModelFromHomology Closed in the default model.
- 3 H+ + H2O + urea-1-carboxylic acid -> 2 ammonium + 2 CO2 in the cytoplasm. allophanate hydrolase (EC 3.5.1.54, 6.3.4.6), encoded by Hanpo2_98553. Included by getModelFromHomology
- H2O + L-arginine -> ornithine + urea in the cytoplasm. arginase (EC 3.5.3.1), encoded by Hanpo2_16799. Included by getModelFromHomology
- carbamoyl phosphate + ornithine -> H+ + L-citrulline + phosphate in the cytoplasm. ornithine carbamoyltransferase (EC 2.1.3.3), encoded by Hanpo2_17255. Included by getModelFromHomology
- ATP + L-aspartate + L-citrulline <-> (N(omega)-L-arginino)succinic acid + AMP + diphosphate + H+ in the cytoplasm. argininosuccinate synthase (EC 6.3.4.5), encoded by Hanpo2_16610. Included by getModelFromHomology
- (N(omega)-L-arginino)succinic acid <-> fumarate + L-arginine in the cytoplasm. argininosuccinate lyase (EC 4.3.2.1), encoded by Hanpo2_83337. Included by getModelFromHomology
- ATP + bicarbonate + urea -> ADP + H+ + phosphate + urea-1-carboxylic acid in the cytoplasm. urea carboxylase (EC 3.5.1.54, 6.3.4.6), encoded by Hanpo2_98553. Included by getModelFromHomology
- 2-oxoglutarate + L-aspartate <-> L-glutamate + oxaloacetate in the cytoplasm. aspartate transaminase (EC 2.6.1.1), encoded by Hanpo2_15884 or Hanpo2_96725. Included by getModelFromHomology
- H2O + L-glutamate + NAD -> 2-oxoglutarate + ammonium + H+ + NADH in the cytoplasm. glutamate dehydrogenase (NAD) (EC 1.4.1.2), encoded by Hanpo2_82333. Included by getModelFromHomology
- 2-oxoglutarate + ammonium + H+ + NADPH -> H2O + L-glutamate + NADP(+) in the cytoplasm. glutamate dehydrogenase (NADP) (EC 1.4.1.4), encoded by Hanpo2_92383 or Hanpo2_92383. Included by getModelFromHomology
- ammonium + ATP + L-glutamate -> ADP + H+ + L-glutamine + phosphate in the cytoplasm. glutamine synthetase (EC 6.3.1.2), encoded by Hanpo2_15336. Included by getModelFromHomology
- 2-oxoglutarate + erythro-4-hydroxy-L-glutamic acid -> 4-hydroxy-2-oxoglutarate + L-glutamate in the cytoplasm. L-erythro-4-hydroxyglutamate:2-oxoglutarate aminotransferase (EC 2.6.1.1), encoded by Hanpo2_15884 or Hanpo2_96725. Included by getModelFromHomology
- 2-oxoglutarate + L-aspartate <-> L-glutamate + oxaloacetate in the peroxisome. aspartate transaminase (EC 2.6.1.1), encoded by Hanpo2_15884 or Hanpo2_96725. Included by getModelFromHomology
- 3-(4-hydroxyphenyl)pyruvate + L-glutamate -> 2-oxoglutarate + L-tyrosine in the peroxisome. tyrosine transaminase (EC 2.6.1.1), encoded by Hanpo2_15884 or Hanpo2_96725. Included by getModelFromHomology
- 2-oxoglutarate + erythro-4-hydroxy-L-glutamic acid -> 4-hydroxy-2-oxoglutarate + L-glutamate in the peroxisome. L-erythro-4-hydroxyglutamate:2-oxoglutarate aminotransferase (EC 2.6.1.1), encoded by Hanpo2_15884 or Hanpo2_96725. Included by getModelFromHomology

Genes: Hanpo2_16445, Hanpo2_97907, Hanpo2_98553, Hanpo2_16799, Hanpo2_83337, Hanpo2_16610, Hanpo2_15884, Hanpo2_96725, Hanpo2_82333, Hanpo2_92383, Hanpo2_15336, Hanpo2_13274, Hanpo2_93702, Hanpo2_17255